Organism: Chara braunii

Inferred computationally, by protein orthology, from the curated rice pathway; names of forms and residue numbers follow that pathway's proteins.

Steps, following the curated links (steps without a link are placed after those that make their inputs):

1. Histidinol-phosphatase
L-histidinol-phosphate + H2O -> L-histidinol + Pi
Location: plastid stroma
Catalyst: CBR_g50245, histidinol-phosphatase activity (EC 3.1.3.15)
Followed by: step 2

2. Histidinol dehydrogenase
L-histidinol + NAD+ -> NADH + L-histidinal
Location: plastid stroma
Catalyst: CBR_g8928, histidinol dehydrogenase activity (EC 1.1.1.23)
Followed by: step 3

3. Histidinol dehydrogenase
NAD+ [plastid stroma] + H2O [plastid stroma] + L-histidinal [plastid stroma] -> L-His [cytosol] + NADH [plastid stroma]
Catalyst: CBR_g8928 [plastid stroma], histidinol dehydrogenase activity (EC 1.1.1.23)
Where:
  L-His = L-histidine zwitterion

4. ATP phosphoribosyltransferase
PRPP + ATP -> phosphoribosyl-ATP + PPi
Location: plastid stroma
Catalyst: CBR_g16944, ATP phosphoribosyltransferase activity (EC 2.4.2.17)
Where:
  PRPP = 5-O-phosphono-alpha-D-ribofuranosyl diphosphate
  phosphoribosyl-ATP = 1-(5-phospho-D-ribosyl)-ATP
Followed by: step 5

5. Phosphoribosyl-ATP pyrophosphatase
phosphoribosyl-ATP + H2O -> PPi + phosphoribosyl-AMP
Location: plastid stroma
Catalyst: CBR_g41148, phosphoribosyl-ATP diphosphatase activity (EC 3.6.1.31)
Where:
  phosphoribosyl-AMP = 1-(5-phospho-beta-D-ribosyl)-5'-AMP
Followed by: step 6

6. Phosphoribosyl-AMP cyclohydrolase
phosphoribosyl-AMP + H2O -> phosphoribosylformiminoAICAR-phosphate
Location: plastid stroma
Catalyst: CBR_g41148, phosphoribosyl-AMP cyclohydrolase activity (EC 3.5.4.19)
Where:
  phosphoribosylformiminoAICAR-phosphate = 1-(5-phospho-beta-D-ribosyl)-5-[(5-phospho-beta-D-ribosylamino)methylideneamino]imidazole-4-carboxamide

7. Imidazoleglycerol-phosphate dehydratase
D-erythro-imidazole-glycerol-phosphate -> imidazole acetol-phosphate + H2O
Location: plastid stroma
Catalyst: CBR_g48324, imidazoleglycerol-phosphate dehydratase activity (EC 4.2.1.19)
Where:
  D-erythro-imidazole-glycerol-phosphate = D-erythro-1-(imidazol-4-yl)glycerol 3-phosphate
  imidazole acetol-phosphate = 3-(imidazol-4-yl)-2-oxopropyl dihydrogen phosphate

Genes (5): CBR_g16944, CBR_g41148, CBR_g48324, CBR_g50245, CBR_g8928

Pathway: Histidine biosynthesis I
Plant Reactome R-CBA-1119509; GO: L-histidine biosynthetic process (GO:0000105)

Parent pathway: Amino acid biosynthesis